Organism: Alloscardovia theropitheci. Proteins placed by automatic annotation (unreviewed entries).

Sub-pathway: (S)-dihydroorotate from bicarbonate
Step 1 of 3: carbamoyl-phosphate synthase (glutamine-hydrolyzing) (EC 6.3.5.5); glutaminase (EC 3.5.1.2). Genes: carA (EJ419_00560, A0A4R0QYY0)
  hydrogencarbonate + L-glutamine + 2 ATP + H2O = carbamoyl phosphate + L-glutamate + 2 ADP + phosphate + 2 H(+) [RHEA:18633]
  L-glutamine + H2O = L-glutamate + NH4(+) [RHEA:15889]
Step 1 of 3: carbamoyl-phosphate synthase (glutamine-hydrolyzing) (EC 6.3.5.5); carbamoyl-phosphate synthase (ammonia) (EC 6.3.4.16). Genes: carB (EJ419_00555, A0A4R0QYM8)
  hydrogencarbonate + L-glutamine + 2 ATP + H2O = carbamoyl phosphate + L-glutamate + 2 ADP + phosphate + 2 H(+) [RHEA:18633]
  hydrogencarbonate + NH4(+) + 2 ATP = carbamoyl phosphate + 2 ADP + phosphate + 2 H(+) [RHEA:18029]
Step 2 of 3: aspartate carbamoyltransferase (EC 2.1.3.2). Genes: pyrB (EJ419_01200, A0A4R0QYB4)
  carbamoyl phosphate + L-aspartate = N-carbamoyl-L-aspartate + phosphate + H(+) [RHEA:20013]

Sub-pathway: UMP from orotate
Step 1 of 2: orotate phosphoribosyltransferase (EC 2.4.2.10). Genes: pyrE (EJ419_01230, A0A4R0QTV0)
  orotidine 5'-phosphate + diphosphate = orotate + 5-phospho-alpha-D-ribose 1-diphosphate [RHEA:10380]
Step 2 of 2: orotidine-5'-phosphate decarboxylase (EC 4.1.1.23). Genes: pyrF (EJ419_01215, A0A4R0QQY7)
  orotidine 5'-phosphate + H(+) = UMP + CO2 [RHEA:11596]

Not placed at a step:
Member. Genes: pyrD (EJ419_01225, A0A4R0QQZ7)
  (S)-dihydroorotate + A = orotate + AH2 [RHEA:18073]

Pathway: UMP biosynthesis via de novo pathway (pyrimidine metabolism) in Alloscardovia theropitheci.
